One subsystem of EMBL GEMs Pseudoalteromonas ulvae TC14, a genome-scale metabolic model of Pseudoalteromonas ulvae TC14: 14 reactions and 31 genes.
The model file names no subsystems; reactions are grouped by the subsystem or pathway that their identifiers have in BiGG, VMH, KEGG or MetaCyc, so a group may be only a fragment of its pathway.

- Cys-Gly + H2O -> L-Cysteine + Glycine in the cytosol. Alanyl aminopeptidase (cys-gly) (EC 3.4.13.18), encoded by WP_086742472.1 or WP_086742853.1 or WP_086744361.1 or WP_086744605.1 or WP_086744940.1 or WP_086745610.1.
- L-Cysteine + H2O -> Hydrogen sulfide + Ammonium + Pyruvate in the cytosol. Cysteine Desulfhydrase (EC 4.4.1.8), encoded by WP_086742311.1 or WP_086743725.1 or WP_086744050.1.
- O-Acetyl-L-serine + Hydrogen sulfide -> Acetate + L-Cysteine + H+ in the cytosol. Cysteine synthase (EC 2.5.1.65), encoded by WP_086742303.1 or WP_086743622.1.
- L-Cysteine -> L-Alanine + Sulfur in the cytosol. Cysteine desulfurase, encoded by WP_086744605.1.
- 2-Oxoglutarate + L-Cysteine <-> L-Glutamate + Mercaptopyruvate in the cytosol. Cysteine transaminase (EC 2.6.1.3), encoded by WP_086745364.1.
- ATP + GTP + H2O + Sulfate -> Adenosine 5'-phosphosulfate + GDP + Phosphate + Diphosphate in the cytosol. Sulfate adenyltransferase (EC 2.7.7.4), encoded by WP_086746056.1 or (WP_086745882.1 and WP_086745883.1).
- Adenosine 5'-phosphosulfate + ATP -> ADP + H+ + 3'-Phosphoadenylyl sulfate in the cytosol. Adenylyl-sulfate kinase (EC 2.7.1.25), encoded by WP_086742239.1 or WP_086745880.1.
- 3'-Phosphoadenylyl sulfate + Reduced thioredoxin -> 2 H+ + Adenosine 3',5'-bisphosphate + Sulfite + Oxidized thioredoxin in the cytosol. Phosphoadenylyl-sulfate reductase (thioredoxin) (EC 1.8.4.8), encoded by WP_086744876.1 or WP_086745148.1 or WP_086746013.1 or (WP_086744480.1 and WP_086744876.1) or (WP_086744876.1 and WP_086746013.1).
- H2O + Adenosine 3',5'-bisphosphate -> AMP + Phosphate in the cytosol. 3',5'-bisphosphate nucleotidase (EC 3.1.3.7), encoded by WP_086745879.1.
- 5 H+ + 3 NADPH + Sulfite -> 3 H2O + Hydrogen sulfide + 3 NADP+ in the cytosol. Sulfite reductase  NADPH2 (EC 1.8.1.2), encoded by WP_086744874.1 and WP_086744875.1.
- Glutaredoxin (reduced) + 3'-Phosphoadenylyl sulfate -> Glutaredoxin (oxidized) + 2 H+ + Adenosine 3',5'-bisphosphate + Sulfite in the cytosol. Phosphoadenylyl-sulfate reductase (glutaredoxin) (EC 1.8.4.8), encoded by WP_086743643.1 or WP_086743803.1 or WP_086744322.1 or WP_086744876.1 or (WP_086743643.1 and WP_086744876.1) or (WP_086743803.1 and WP_086744876.1) or (WP_086744322.1 and WP_086744876.1) or (WP_086744377.1 and WP_086744876.1).
- Acetyl-CoA + L-Serine <-> O-Acetyl-L-serine + CoA in the cytosol. Serine O-acetyltransferase (EC 2.3.1.30), encoded by WP_086742488.1 or WP_086744607.1.
- O-Acetyl-L-serine + Thiosulfate -> Acetate + S-Sulfo-L-cysteine in the cytosol. O-acetyl-L-serine sulfhydrylase (EC 2.5.1.47), encoded by WP_086743865.1.
- 2 Reduced glutathione + S-Sulfo-L-cysteine -> L-Cysteine + Oxidized glutathione + H+ + Sulfite in the cytosol. S-sulfo-L-cysteine sulfite lyase, no gene assigned.

Subsystem: Cysteine Metabolism